Organism: Petunia axillaris
Source: MapMan bin assignment (PLAZA 5.0)

Complex (6):
Peaxi162Scf00207g00948 Peaxi162Scf00058g03014 Peaxi162Scf00262g01012 Peaxi162Scf00034g00821 Peaxi162Scf00034g00825 Peaxi162Scf00332g00435

Subgroup 2 (1):
Peaxi162Scf01132g00127

Subgroup 3 (1):
Peaxi162Scf00182g00120

Subgroup 4 (1):
Peaxi162Scf00082g10216

Nucleotide exchange factor (1):
Peaxi162Scf00833g00535

Nucleotide exchange factor (1):
Peaxi162Scf00760g00014

MapMan bin: Protein homeostasis > protein quality control > ER Quality Control (ERQC) machinery > BiP chaperone system
Identifier: 19.1.1.2
Parent bin: Protein homeostasis > protein quality control > ER Quality Control (ERQC) machinery
Child terms with annotated genes: Protein homeostasis > protein quality control > ER Quality Control (ERQC) machinery > BiP chaperone system > ERdj3B-BiP-SDF2 chaperone complex (6); Protein homeostasis > protein quality control > ER Quality Control (ERQC) machinery > BiP chaperone system > co-chaperone (ERdj3a) (1); Protein homeostasis > protein quality control > ER Quality Control (ERQC) machinery > BiP chaperone system > co-chaperone (P58/ERdj6) (1); Protein homeostasis > protein quality control > ER Quality Control (ERQC) machinery > BiP chaperone system > co-chaperone (ERdj7) (1); Protein homeostasis > protein quality control > ER Quality Control (ERQC) machinery > BiP chaperone system > nucleotide exchange factor (Grp170) (1); Protein homeostasis > protein quality control > ER Quality Control (ERQC) machinery > BiP chaperone system > nucleotide exchange factor (Sil1) (1)
